A KEGG organism pathway
Organism: Pendulispora rubella (Prokaryotes > Bacteria > Myxococcota > Pendulispora)
Genes are placed on KEGG's reference pathway by orthology. The organism may not use every step.

[Reactions]
* Ubiquinone + NADH + H+ => Ubiquinol + NAD+. Ubiquinone + NADH + H+ + 4 H+ <=> Ubiquinol + NAD+ + 4 H+ (R11945, EC 7.1.1.2). Catalysed by NADH-quinone oxidoreductase subunit A: ndhC (LVJ94_30535).

[Other genes on the map]
* LVJ94_30525: NADH-quinone oxidoreductase subunit

This pathway is Oxidative phosphorylation - Pendulispora rubella.
KEGG pathway prue00190
Class: Metabolism > Energy metabolism

[Modules complete in this genome]
* Cytochrome c oxidase, prokaryotes (M00155)
* F-type ATPase, prokaryotes and chloroplasts (M00157)
